Tetrahydrofolate biosynthesis in Aquibium carbonis

Class: Cofactor biosynthesis. Proteins placed by automatic annotation (unreviewed entries).

Sub-pathway: 2-amino-4-hydroxy-6-hydroxymethyl-7,8-dihydropteridine diphosphate from 7,8-dihydroneopterin triphosphate
Step 3 of 4: dihydroneopterin aldolase (EC 4.1.2.25). Genes: folB (EJC49_02760, A0A3S0GBB4)
  7,8-dihydroneopterin = 6-hydroxymethyl-7,8-dihydropterin + glycolaldehyde [RHEA:10540]

Sub-pathway: 7,8-dihydrofolate from 2-amino-4-hydroxy-6-hydroxymethyl-7,8-dihydropteridine diphosphate and 4-aminobenzoate
Step 1 of 2: dihydropteroate synthase (EC 2.5.1.15). Genes: folP (EJC49_02765, A0A429Z2R3)
  (7,8-dihydropterin-6-yl)methyl diphosphate + 4-aminobenzoate = 7,8-dihydropteroate + diphosphate [RHEA:19949]
Step 2 of 2: tetrahydrofolate synthase (EC 6.3.2.17); dihydrofolate synthase (EC 6.3.2.12). Genes: EJC49_00125 (A0A3S0ACD2)
  (6S)-5,6,7,8-tetrahydrofolyl-(gamma-L-Glu)(n) + L-glutamate + ATP = (6S)-5,6,7,8-tetrahydrofolyl-(gamma-L-Glu)(n+1) + ADP + phosphate + H(+) [RHEA:10580]
  7,8-dihydropteroate + L-glutamate + ATP = 7,8-dihydrofolate + ADP + phosphate + H(+) [RHEA:23584]
  10-formyltetrahydrofolyl-(gamma-L-Glu)(n) + L-glutamate + ATP = 10-formyltetrahydrofolyl-(gamma-L-Glu)(n+1) + ADP + phosphate + H(+) [RHEA:51904]
  (6R)-5,10-methylenetetrahydrofolyl-(gamma-L-Glu)(n) + L-glutamate + ATP = (6R)-5,10-methylenetetrahydrofolyl-(gamma-L-Glu)(n+1) + ADP + phosphate + H(+) [RHEA:51912]

Sub-pathway: 5,6,7,8-tetrahydrofolate from 7,8-dihydrofolate
Step 1 of 1: dihydrofolate reductase (EC 1.5.1.3). Genes: EJC49_10800 (A0A429YYH7)
  (6S)-5,6,7,8-tetrahydrofolate + NADP(+) = 7,8-dihydrofolate + NADPH + H(+) [RHEA:15009]

Not placed at a step:
Other members. Genes: folK (EJC49_02755, A0A3R9YC79)
